# Fatty acid biosynthesis - Syntrophotalea acetylenivorans
KEGG pathway pef00061
Organism: Syntrophotalea acetylenivorans (Prokaryotes > Bacteria > Thermodesulfobacteriota > Syntrophotalea)
The steps and any description are KEGG's general ones. This genome's genes are matched to them by orthology.
Class: Metabolism > Lipid metabolism

## Fatty acid biosynthesis, elongation (module M00083, complete in this genome)
1) Acetyl-[acyl-carrier protein] + Malonyl-[acyl-carrier protein] => Acetoacetyl-[acp]. Acetyl-[acyl-carrier protein] + Malonyl-[acyl-carrier protein] <=> Acetoacetyl-[acp] + CO2 + Acyl-carrier protein (R04355, EC 2.3.1.179). Catalysed by 3-oxoacyl-[acyl-carrier-protein] synthase II: A7E78_01845.
2) Acetoacetyl-[acp] <=> (3R)-3-Hydroxybutanoyl-[acyl-carrier protein]. (3R)-3-Hydroxybutanoyl-[acyl-carrier protein] + NADP+ <=> Acetoacetyl-[acp] + NADPH + H+ (R04533, EC 1.1.1.100). Catalysed by 3-oxoacyl-[acyl-carrier protein] reductase: A7E78_01835.
3) (3R)-3-Hydroxybutanoyl-[acyl-carrier protein] <=> But-2-enoyl-[acyl-carrier protein]. (3R)-3-Hydroxybutanoyl-[acyl-carrier protein] <=> But-2-enoyl-[acyl-carrier protein] + H2O (R04428, EC 4.2.1.59). Catalysed by 3-hydroxyacyl-[acyl-carrier-protein] dehydratase: A7E78_01360.
4) But-2-enoyl-[acyl-carrier protein] <=> Butyryl-[acp]. Butyryl-[acp] + NAD+ <=> But-2-enoyl-[acyl-carrier protein] + NADH + H+ (R04429, EC 1.3.1.9). Catalysed by enoyl-[acyl-carrier protein] reductase I: A7E78_00480. Alternatively: Butyryl-[acp] + NADP+ <=> But-2-enoyl-[acyl-carrier protein] + NADPH + H+ (R04430, EC 1.3.1.10). Catalysed by enoyl-[acyl-carrier protein] reductase I: A7E78_00480.
5) Butyryl-[acp] + Malonyl-[acyl-carrier protein] => 3-Oxohexanoyl-[acp]. Butyryl-[acp] + Malonyl-[acyl-carrier protein] <=> 3-Oxohexanoyl-[acp] + CO2 + Acyl-carrier protein (R04952, EC 2.3.1.179). Catalysed by 3-oxoacyl-[acyl-carrier-protein] synthase II: A7E78_01845.
6) 3-Oxohexanoyl-[acp] <=> (3R)-3-Hydroxyhexanoyl-[acyl-carrier protein]. (3R)-3-Hydroxyhexanoyl-[acyl-carrier protein] + NADP+ <=> 3-Oxohexanoyl-[acp] + NADPH + H+ (R04953, EC 1.1.1.100). Catalysed by 3-oxoacyl-[acyl-carrier protein] reductase: A7E78_01835.
7) (3R)-3-Hydroxyhexanoyl-[acyl-carrier protein] <=> trans-Hex-2-enoyl-[acp]. (3R)-3-Hydroxyhexanoyl-[acyl-carrier protein] <=> trans-Hex-2-enoyl-[acp] + H2O (R04954, EC 4.2.1.59). Catalysed by 3-hydroxyacyl-[acyl-carrier-protein] dehydratase: A7E78_01360.
8) trans-Hex-2-enoyl-[acp] <=> Hexanoyl-[acp]. Hexanoyl-[acp] + NAD+ <=> trans-Hex-2-enoyl-[acp] + NADH + H+ (R04955, EC 1.3.1.9). Catalysed by enoyl-[acyl-carrier protein] reductase I: A7E78_00480. Alternatively: Hexanoyl-[acp] + NADP+ <=> trans-Hex-2-enoyl-[acp] + NADPH + H+ (R04956, EC 1.3.1.10). Catalysed by enoyl-[acyl-carrier protein] reductase I: A7E78_00480.
9) Hexanoyl-[acp] + Malonyl-[acyl-carrier protein] => 3-Oxooctanoyl-[acp]. Hexanoyl-[acp] + Malonyl-[acyl-carrier protein] <=> 3-Oxooctanoyl-[acp] + CO2 + Acyl-carrier protein (R04957, EC 2.3.1.179). Catalysed by 3-oxoacyl-[acyl-carrier-protein] synthase II: A7E78_01845.
10) 3-Oxooctanoyl-[acp] <=> (3R)-3-Hydroxyoctanoyl-[acyl-carrier protein]. (3R)-3-Hydroxyoctanoyl-[acyl-carrier protein] + NADP+ <=> 3-Oxooctanoyl-[acp] + NADPH + H+ (R04536, EC 1.1.1.100). Catalysed by 3-oxoacyl-[acyl-carrier protein] reductase: A7E78_01835.
11) (3R)-3-Hydroxyoctanoyl-[acyl-carrier protein] <=> trans-Oct-2-enoyl-[acp]. (3R)-3-Hydroxyoctanoyl-[acyl-carrier protein] <=> trans-Oct-2-enoyl-[acp] + H2O (R04537, EC 4.2.1.59). Catalysed by 3-hydroxyacyl-[acyl-carrier-protein] dehydratase: A7E78_01360.
12) trans-Oct-2-enoyl-[acp] <=> Octanoyl-[acp]. Octanoyl-[acp] + NAD+ <=> trans-Oct-2-enoyl-[acp] + NADH + H+ (R04958, EC 1.3.1.9). Catalysed by enoyl-[acyl-carrier protein] reductase I: A7E78_00480. Alternatively: Octanoyl-[acp] + NADP+ <=> trans-Oct-2-enoyl-[acp] + NADPH + H+ (R04959, EC 1.3.1.10). Catalysed by enoyl-[acyl-carrier protein] reductase I: A7E78_00480.
13) Octanoyl-[acp] + Malonyl-[acyl-carrier protein] => 3-Oxodecanoyl-[acp]. Octanoyl-[acp] + Malonyl-[acyl-carrier protein] <=> 3-Oxodecanoyl-[acp] + CO2 + Acyl-carrier protein (R04960, EC 2.3.1.179). Catalysed by 3-oxoacyl-[acyl-carrier-protein] synthase II: A7E78_01845.
14) 3-Oxodecanoyl-[acp] <=> (3R)-3-Hydroxydecanoyl-[acyl-carrier protein]. (3R)-3-Hydroxydecanoyl-[acyl-carrier protein] + NADP+ <=> 3-Oxodecanoyl-[acp] + NADPH (R04534, EC 1.1.1.100). Catalysed by 3-oxoacyl-[acyl-carrier protein] reductase: A7E78_01835.
15) (3R)-3-Hydroxydecanoyl-[acyl-carrier protein] <=> trans-Dec-2-enoyl-[acp]. (3R)-3-Hydroxydecanoyl-[acyl-carrier protein] <=> trans-Dec-2-enoyl-[acp] + H2O (R04535, EC 4.2.1.59). Catalysed by 3-hydroxyacyl-[acyl-carrier-protein] dehydratase: A7E78_01360.
16) trans-Dec-2-enoyl-[acp] <=> Decanoyl-[acp]. Decanoyl-[acp] + NAD+ <=> trans-Dec-2-enoyl-[acp] + NADH + H+ (R04961, EC 1.3.1.9). Catalysed by enoyl-[acyl-carrier protein] reductase I: A7E78_00480. Alternatively: Decanoyl-[acp] + NADP+ <=> trans-Dec-2-enoyl-[acp] + NADPH + H+ (R04962, EC 1.3.1.10). Catalysed by enoyl-[acyl-carrier protein] reductase I: A7E78_00480.
17) Decanoyl-[acp] + Malonyl-[acyl-carrier protein] => 3-Oxododecanoyl-[acp]. Decanoyl-[acp] + Malonyl-[acyl-carrier protein] <=> 3-Oxododecanoyl-[acp] + CO2 + Acyl-carrier protein (R04963, EC 2.3.1.179). Catalysed by 3-oxoacyl-[acyl-carrier-protein] synthase II: A7E78_01845.
18) 3-Oxododecanoyl-[acp] <=> (3R)-3-Hydroxydodecanoyl-[acyl-carrier protein]. (3R)-3-Hydroxydodecanoyl-[acyl-carrier protein] + NADP+ <=> 3-Oxododecanoyl-[acp] + NADPH + H+ (R04964, EC 1.1.1.100). Catalysed by 3-oxoacyl-[acyl-carrier protein] reductase: A7E78_01835.
19) (3R)-3-Hydroxydodecanoyl-[acyl-carrier protein] <=> trans-Dodec-2-enoyl-[acp]. (3R)-3-Hydroxydodecanoyl-[acyl-carrier protein] <=> trans-Dodec-2-enoyl-[acp] + H2O (R04965, EC 4.2.1.59). Catalysed by 3-hydroxyacyl-[acyl-carrier-protein] dehydratase: A7E78_01360.
20) trans-Dodec-2-enoyl-[acp] <=> Dodecanoyl-[acyl-carrier protein]. Dodecanoyl-[acyl-carrier protein] + NAD+ <=> trans-Dodec-2-enoyl-[acp] + NADH + H+ (R04724, EC 1.3.1.9). Catalysed by enoyl-[acyl-carrier protein] reductase I: A7E78_00480. Alternatively: Dodecanoyl-[acyl-carrier protein] + NADP+ <=> trans-Dodec-2-enoyl-[acp] + NADPH + H+ (R04725, EC 1.3.1.10). Catalysed by enoyl-[acyl-carrier protein] reductase I: A7E78_00480.
21) Dodecanoyl-[acyl-carrier protein] + Malonyl-[acyl-carrier protein] => 3-Oxotetradecanoyl-[acp]. Dodecanoyl-[acyl-carrier protein] + Malonyl-[acyl-carrier protein] <=> 3-Oxotetradecanoyl-[acp] + CO2 + Acyl-carrier protein (R04726, EC 2.3.1.179). Catalysed by 3-oxoacyl-[acyl-carrier-protein] synthase II: A7E78_01845.
22) 3-Oxotetradecanoyl-[acp] <=> (3R)-3-Hydroxytetradecanoyl-[acyl-carrier protein]. (3R)-3-Hydroxytetradecanoyl-[acyl-carrier protein] + NADP+ <=> 3-Oxotetradecanoyl-[acp] + NADPH + H+ (R04566, EC 1.1.1.100). Catalysed by 3-oxoacyl-[acyl-carrier protein] reductase: A7E78_01835.
23) (3R)-3-Hydroxytetradecanoyl-[acyl-carrier protein] <=> trans-Tetradec-2-enoyl-[acp]. (3R)-3-Hydroxytetradecanoyl-[acyl-carrier protein] <=> trans-Tetradec-2-enoyl-[acp] + H2O (R04568, EC 4.2.1.59). Catalysed by 3-hydroxyacyl-[acyl-carrier-protein] dehydratase: A7E78_01360.
24) trans-Tetradec-2-enoyl-[acp] <=> Tetradecanoyl-[acp]. Tetradecanoyl-[acp] + NAD+ <=> trans-Tetradec-2-enoyl-[acp] + NADH + H+ (R04966, EC 1.3.1.9). Catalysed by enoyl-[acyl-carrier protein] reductase I: A7E78_00480. Alternatively: Tetradecanoyl-[acp] + NADP+ <=> trans-Tetradec-2-enoyl-[acp] + NADPH + H+ (R04967, EC 1.3.1.10). Catalysed by enoyl-[acyl-carrier protein] reductase I: A7E78_00480.
25) Tetradecanoyl-[acp] + Malonyl-[acyl-carrier protein] => 3-Oxohexadecanoyl-[acp]. Tetradecanoyl-[acp] + Malonyl-[acyl-carrier protein] <=> 3-Oxohexadecanoyl-[acp] + CO2 + Acyl-carrier protein (R04968, EC 2.3.1.179). Catalysed by 3-oxoacyl-[acyl-carrier-protein] synthase II: A7E78_01845.
26) 3-Oxohexadecanoyl-[acp] <=> (3R)-3-Hydroxypalmitoyl-[acyl-carrier protein]. (3R)-3-Hydroxypalmitoyl-[acyl-carrier protein] + NADP+ <=> 3-Oxohexadecanoyl-[acp] + NADPH + H+ (R04543, EC 1.1.1.100). Catalysed by 3-oxoacyl-[acyl-carrier protein] reductase: A7E78_01835.
27) (3R)-3-Hydroxypalmitoyl-[acyl-carrier protein] <=> trans-Hexadec-2-enoyl-[acp]. (3R)-3-Hydroxypalmitoyl-[acyl-carrier protein] <=> trans-Hexadec-2-enoyl-[acp] + H2O (R04544, EC 4.2.1.59). Catalysed by 3-hydroxyacyl-[acyl-carrier-protein] dehydratase: A7E78_01360.
28) trans-Hexadec-2-enoyl-[acp] <=> Hexadecanoyl-[acp]. Hexadecanoyl-[acp] + NAD+ <=> trans-Hexadec-2-enoyl-[acp] + NADH + H+ (R04969, EC 1.3.1.9). Catalysed by enoyl-[acyl-carrier protein] reductase I: A7E78_00480. Alternatively: Hexadecanoyl-[acp] + NADP+ <=> trans-Hexadec-2-enoyl-[acp] + NADPH + H+ (R04970, EC 1.3.1.10). Catalysed by enoyl-[acyl-carrier protein] reductase I: A7E78_00480.

## Fatty acid biosynthesis, initiation (module M00082, complete in this genome)
1) Acetyl-CoA <=> Malonyl-CoA. ATP + Acetyl-CoA + HCO3- <=> ADP + Orthophosphate + Malonyl-CoA (R00742, EC 6.4.1.2). Catalysed by acetyl-CoA carboxylase, biotin carboxylase subunit: A7E78_14520; acetyl-CoA carboxylase carboxyl transferase subunit alpha: A7E78_05180; acetyl-CoA carboxylase carboxyl transferase subunit beta: A7E78_07305; acetyl-CoA carboxylase biotin carboxyl carrier protein: A7E78_14515.
2) Malonyl-CoA => Malonyl-[acyl-carrier protein]. Malonyl-CoA + Acyl-carrier protein <=> CoA + Malonyl-[acyl-carrier protein] (R01626, EC 2.3.1.39). Catalysed by [acyl-carrier-protein] S-malonyltransferase: A7E78_01830.
3) From the substrate of step 1: Acetyl-CoA => Acetyl-[acyl-carrier protein]. Reaction R01624. No gene is listed for this step.
4) Acetyl-[acyl-carrier protein] + Malonyl-[acyl-carrier protein] => Acetoacetyl-[acp]. Reaction R04355 (A7E78_01845), as in step 1 of module M00083.
Alternative to steps 3-4: Acetyl-CoA + Malonyl-[acyl-carrier protein] => Acetoacetyl-[acp]. Acetyl-CoA + Malonyl-[acyl-carrier protein] <=> Acetoacetyl-[acp] + CoA + CO2 (R10707, EC 2.3.1.180). Catalysed by 3-oxoacyl-[acyl-carrier-protein] synthase III: A7E78_09055, A7E78_01825.

## Further reactions
Hexadecanoic acid => Palmitoyl-CoA. ATP + Hexadecanoic acid + CoA <=> AMP + Palmitoyl-CoA + Diphosphate (R01280, EC 6.2.1.3). Catalysed by long-chain-fatty-acid---CoA ligase: A7E78_02965.
Acyl-[acyl-carrier protein] + Malonyl-[acyl-carrier protein] => 3-Oxoacyl-[acyl-carrier protein]. Acyl-[acyl-carrier protein] + Malonyl-[acyl-carrier protein] <=> 3-Oxoacyl-[acyl-carrier protein] + CO2 + Acyl-carrier protein (R02768, EC 2.3.1.179). Catalysed by 3-oxoacyl-[acyl-carrier-protein] synthase II: A7E78_01845.
3-Oxoacyl-[acyl-carrier protein] <=> (3R)-3-Hydroxyacyl-[acyl-carrier protein]. (3R)-3-Hydroxyacyl-[acyl-carrier protein] + NADP+ <=> 3-Oxoacyl-[acyl-carrier protein] + NADPH + H+ (R02767, EC 1.1.1.100). Catalysed by 3-oxoacyl-[acyl-carrier protein] reductase: A7E78_01835.
(3R)-3-Hydroxyacyl-[acyl-carrier protein] <=> trans-2,3-Dehydroacyl-[acyl-carrier protein]. (3R)-3-Hydroxyacyl-[acyl-carrier protein] <=> trans-2,3-Dehydroacyl-[acyl-carrier protein] + H2O (R10208, EC 4.2.1.59). Catalysed by 3-hydroxyacyl-[acyl-carrier-protein] dehydratase: A7E78_01360.
trans-2,3-Dehydroacyl-[acyl-carrier protein] <=> Acyl-[acyl-carrier protein]. Acyl-[acyl-carrier protein] + NAD+ <=> trans-2,3-Dehydroacyl-[acyl-carrier protein] + NADH + H+ (R01403, EC 1.3.1.9). Catalysed by enoyl-[acyl-carrier protein] reductase I: A7E78_00480.
trans-2,3-Dehydroacyl-[acyl-carrier protein] <=> Acyl-[acyl-carrier protein]. Acyl-[acyl-carrier protein] + NADP+ <=> trans-2,3-Dehydroacyl-[acyl-carrier protein] + NADPH + H+ (R01404, EC 1.3.1.10). Catalysed by enoyl-[acyl-carrier protein] reductase I: A7E78_00480.
Hexadecanoyl-[acp] + Malonyl-[acyl-carrier protein] => 3-Oxostearoyl-[acp]. Hexadecanoyl-[acp] + Malonyl-[acyl-carrier protein] <=> 3-Oxostearoyl-[acp] + Acyl-carrier protein + CO2 (R07762, EC 2.3.1.179). Catalysed by 3-oxoacyl-[acyl-carrier-protein] synthase II: A7E78_01845.
3-Oxostearoyl-[acp] <=> (3R)-3-Hydroxyoctadecanoyl-[acyl-carrier protein]. 3-Oxostearoyl-[acp] + NADPH + H+ <=> (3R)-3-Hydroxyoctadecanoyl-[acyl-carrier protein] + NADP+ (R07763, EC 1.1.1.100). Catalysed by 3-oxoacyl-[acyl-carrier protein] reductase: A7E78_01835.
(3R)-3-Hydroxyoctadecanoyl-[acyl-carrier protein] <=> (2E)-Octadecenoyl-[acp]. (3R)-3-Hydroxyoctadecanoyl-[acyl-carrier protein] <=> (2E)-Octadecenoyl-[acp] + H2O (R07764, EC 2.3.1.-, 4.2.1.-). Catalysed by 3-hydroxyacyl-[acyl-carrier-protein] dehydratase: A7E78_01360.
(2E)-Octadecenoyl-[acp] <=> Octadecanoyl-[acyl-carrier protein]. (2E)-Octadecenoyl-[acp] + NADH + H+ <=> Octadecanoyl-[acyl-carrier protein] + NAD+ (R07765, EC 1.3.1.9). Catalysed by enoyl-[acyl-carrier protein] reductase I: A7E78_00480.
Long-chain fatty acid => Long-chain acyl-CoA. ATP + Long-chain fatty acid + CoA <=> AMP + Diphosphate + Long-chain acyl-CoA (R00390, EC 6.2.1.3). Catalysed by long-chain-fatty-acid---CoA ligase: A7E78_02965.

## Other genes on the map
A7E78_09860: acyl carrier protein [K02078]
A7E78_01840: acyl carrier protein [K02078]

## Modules complete in this genome
beta-Oxidation, acyl-CoA synthesis (M00086)
Fatty acid biosynthesis, initiation (M00082)
Fatty acid biosynthesis, elongation (M00083)
